Organism: Erythrobacter litoralis HTCC2594, genome GCF_000013005.1 (Alphaproteobacteria); 6 of 9 orthologous groups of one pathway present.

- NadB, Aspartate oxidase (COG0029; EC 1.4.3.16): EL2594_RS11475 (WP_011415247.1, 528 aa)
  L-aspartate + O2 = iminosuccinate + H2O2
- NadA, Quinolinate synthase (COG0379; EC 2.5.1.72): EL2594_RS00460 (WP_011413058.1, 342 aa)
  iminosuccinate + dihydroxyacetone phosphate = quinolinate + phosphate + 2 H2O + H(+)
- NadC, Nicotinate-nucleotide pyrophosphorylase (COG0157; EC 2.4.2.19): EL2594_RS12460 (WP_011415448.1, 287 aa)
  nicotinate beta-D-ribonucleotide + CO2 + diphosphate = quinolinate + 5-phospho-alpha-D-ribose 1-diphosphate + 2 H(+)
- NadD, Nicotinate mononucleotide adenylyltransferase (COG1057; EC 2.7.7.18): EL2594_RS13010 (WP_011415559.1, 219 aa)
  nicotinate beta-D-ribonucleotide + ATP + H(+) = deamido-NAD(+) + diphosphate
- NadE, NAD+ synthase (COG0171; EC 6.3.1.5): EL2594_RS08320 (WP_041685874.1, 686 aa)
  deamido-NAD(+) + NH4(+) + ATP = AMP + diphosphate + NAD(+) + H(+)
- PncC, Nicotinamide mononucleotide deamidase (COG1546; EC 3.5.1.42): EL2594_RS06240 (WP_011414188.1, 166 aa), EL2594_RS07125 (WP_049762441.1, 155 aa)
  beta-nicotinamide D-ribonucleotide + H2O = nicotinate beta-D-ribonucleotide + NH4(+)
Not found in this genome: PncB (COG1488), NadR (COG1056), NadR3 (COG3172)

Pathway or system: NAD biosynthesis.
